Menaquinone biosynthesis in Labilibaculum antarcticum SPP2

Genome GCF_002356295.1 (Bacteroidota); 8 of 12 orthologous groups present.

- MenF, Isochorismate synthase (COG1169; EC 5.4.4.2): ALGA_RS16375 (WP_096430977.1, 373 aa)
  chorismate = isochorismate
- MenD, 2-succinyl-5-enolpyruvyl-6-hydroxy-3-cyclohexene-1-carboxylate synthase (COG1165; EC 2.2.1.9): ALGA_RS16380 (WP_096430979.1, 565 aa)
  isochorismate + 2-oxoglutarate + H(+) = 5-enolpyruvoyl-6-hydroxy-2-succinyl-cyclohex-3-ene-1-carboxylate + CO2
- MenH, 2-succinyl-6-hydroxy-2,4-cyclohexadiene-1-carboxylate synthase (COG0596; EC 4.2.99.20): ALGA_RS05520 (WP_096428378.1, 269 aa), ALGA_RS07980 (WP_096428825.1, 263 aa), ALGA_RS17765 (WP_096431481.1, 293 aa), ALGA_RS22450 (WP_096433840.1, 265 aa)
  5-enolpyruvoyl-6-hydroxy-2-succinyl-cyclohex-3-ene-1-carboxylate = (1R,6R)-6-hydroxy-2-succinyl-cyclohexa-2,4-diene-1-carboxylate + pyruvate
- MenE/FadK, O-succinylbenzoic acid-CoA ligase (COG0318; EC 6.2.1.26): ALGA_RS16425 (WP_145957652.1, 359 aa), ALGA_RS22410 (WP_096433178.1, 540 aa)
  2-succinylbenzoate + ATP + CoA = 2-succinylbenzoyl-CoA + AMP + diphosphate
- MenB, 1,4-dihydroxy-2-naphthoyl-CoA synthase (COG0447; EC 4.1.3.36): ALGA_RS16385 (WP_096430981.1, 274 aa)
  2-succinylbenzoyl-CoA + H(+) = 1,4-dihydroxy-2-naphthoyl-CoA + H2O
- FadM, 1,4-dihydroxy-2-naphthoyl-CoA hydrolase (COG0824; EC 3.1.2.28): ALGA_RS03565 (WP_096428027.1, 153 aa), ALGA_RS07080 (WP_162845396.1, 139 aa), ALGA_RS18575 (WP_096431777.1, 142 aa), ALGA_RS20630 (WP_096432530.1, 134 aa), ALGA_RS21335 (WP_096432794.1, 139 aa), ALGA_RS21565 (WP_096432872.1, 138 aa)
  1,4-dihydroxy-2-naphthoyl-CoA + H2O = 1,4-dihydroxy-2-naphthoate + CoA + H(+)
- MenA, 1,4-dihydroxy-2-naphthoate polyprenyltransferase (COG1575; EC 2.5.1.74): ALGA_RS16415 (WP_096430993.1, 300 aa)
  an all-trans-polyprenyl diphosphate + 1,4-dihydroxy-2-naphthoate + H(+) = a 2-demethylmenaquinol + CO2 + diphosphate
- MtnN, Futalosine hydrolase (COG0775; EC 3.2.2.26): ALGA_RS18695 (WP_096431819.1, 411 aa), ALGA_RS19460 (WP_096432094.1, 234 aa)
  futalosine + H2O = dehypoxanthine futalosine + hypoxanthine
Not found in this genome: MenC (COG1441), MqnA (COG1427), Add (COG1816), MqnD (COG2107)
